NAD biosynthesis in Desulfobacula toluolica Tol2

Genome GCF_000307105.1 (Thermodesulfobacteriota); 7 of 9 orthologous groups present.

- NadB, Aspartate oxidase (COG0029; EC 1.4.3.16): TOL2_RS19750 (WP_014959050.1, 539 aa)
- NadA, Quinolinate synthase (COG0379; EC 2.5.1.72): TOL2_RS01920 (WP_014955872.1, 296 aa)
- NadC, Nicotinate-nucleotide pyrophosphorylase (COG0157; EC 2.4.2.19): TOL2_RS08875 (WP_014957158.1, 276 aa)
- PncB, Nicotinate phosphoribosyltransferase (COG1488; EC 6.3.4.21): TOL2_RS00150 (WP_014955551.1, 390 aa)
- NadD, Nicotinate mononucleotide adenylyltransferase (COG1057; EC 2.7.7.18): TOL2_RS16690 (WP_014958472.1, 215 aa)
- NadE, NAD+ synthase (COG0171; EC 6.3.1.5): TOL2_RS20305 (WP_014959153.1, 259 aa)
- PncC, Nicotinamide mononucleotide deamidase (COG1546; EC 3.5.1.42): TOL2_RS12070 (WP_014957719.1, 420 aa)
Not found in this genome: NadR (COG1056), NadR3 (COG3172)
